5-phospho-alpha-D-ribose 1-diphosphate biosynthesis in Desulfovibrio ferrophilus

Class: Metabolic intermediate biosynthesis. Proteins placed by automatic annotation (unreviewed entries).

Sub-pathway: 5-phospho-alpha-D-ribose 1-diphosphate from D-ribose 5-phosphate (route I)
Step 1 of 1: ribose-phosphate diphosphokinase (EC 2.7.6.1). Genes: prs (DFE_0723, A0A2Z6AW19)
  D-ribose 5-phosphate + ATP = 5-phospho-alpha-D-ribose 1-diphosphate + AMP + H(+) [RHEA:15609]
